Organism: Setaria viridis
Source: MapMan bin assignment (PLAZA 5.0)

Genes assigned to this bin (1):
- LOC117861017 (uncharacterized LOC117861017)

MapMan bin: External stimuli response > damage > Pep-elicitor peptide receptor kinase (PEPR)
Identifier: 26.8.2
Parent bin: External stimuli response > damage
